One subsystem of AGORA2 Bacteroides ovatus ERR1204053, a genome-scale metabolic model of Bacteroides ovatus ERR1204053, version 2.01: 14 reactions and 11 genes.

1. 3-deoxy-D-arabino-heptulosonate 7-phosphate synthetase, EC 4.1.2.15
   D-Erythrose 4-phosphate + Water + Phosphoenolpyruvate → 2-Dehydro-3-deoxy-D-arabino-heptonate 7-phosphate + hydrogenphosphate  (cytosol)
   Genes: ERR1204053.contigs.RAST.CDS.2963 and unknown genes
   MetaNetX MNXR1486

2. 3-dehydroquinate synthase, EC 4.2.3.4
   2-Dehydro-3-deoxy-D-arabino-heptonate 7-phosphate → 3-Dehydroquinate + hydrogenphosphate  (cytosol)
   Genes: ERR1204053.contigs.RAST.CDS.3044
   MetaNetX MNXR1594

3. 3-dehydroquinate dehydratase, irreversible, EC 4.2.1.10
   3-Dehydroquinate → 3-Dehydroshikimate + Water  (cytosol)
   Genes: ERR1204053.contigs.RAST.CDS.4028
   MetaNetX MNXR55233

4. shikimate dehydrogenase, EC 1.1.1.25
   3-Dehydroshikimate + proton + Nicotinamide adenine dinucleotide phosphate - reduced ⇌ Nicotinamide adenine dinucleotide phosphate + Shikimate  (cytosol)
   Genes: ERR1204053.contigs.RAST.CDS.2030
   MetaNetX MNXR55917

5. shikimate kinase, EC 2.7.1.71
   ATP + Shikimate → ADP + proton + Shikimate 5-phosphate  (cytosol)
   Genes: ERR1204053.contigs.RAST.CDS.1033
   MetaNetX MNXR4842

6. 3-phosphoshikimate 1-carboxyvinyltransferase, EC 2.5.1.19
   Phosphoenolpyruvate + Shikimate 5-phosphate ⇌ 5-O-(1-Carboxyvinyl)-3-phosphoshikimate + hydrogenphosphate  (cytosol)
   Genes: ERR1204053.contigs.RAST.CDS.3374
   MetaNetX MNXR4464

7. chorismate synthase, EC 4.2.3.5
   5-O-(1-Carboxyvinyl)-3-phosphoshikimate → chorismate + hydrogenphosphate  (cytosol)
   Genes: ERR1204053.contigs.RAST.CDS.3656
   MetaNetX MNXR1160

8. chorismate mutase, EC 5.4.99.5
   chorismate → Prephenate  (cytosol)
   MetaNetX MNXR1159

9. L-arogenate:2-oxoglutarate aminotransferase, EC 2.6.1.57
   L-Arogenate + Oxaloacetate ⇌ L-aspartate + Prephenate  (cytosol)
   Genes: ERR1204053.contigs.RAST.CDS.2964 or ERR1204053.contigs.RAST.CDS.1926
   MetaNetX MNXR8691

10. prephenate dehydratase, EC 4.2.1.51
   proton + Prephenate → Carbon dioxide + Water + keto-phenylpyruvate  (cytosol)
   Genes: ERR1204053.contigs.RAST.CDS.2965
   MetaNetX MNXR4404

11. indolepyruvate ferredoxin oxidoreductase (phenylpyvurate), EC 1.2.7.8
   Coenzyme A + Oxidized ferredoxin + proton + keto-phenylpyruvate ⇌ Carbon dioxide + Reduced ferredoxin + phenylacetyl-CoA(4-)  (cytosol)

12. phenylacetate-CoA ligase, EC 6.2.1.30
   ATP + Coenzyme A + phenylacetate ⇌ AMP + phenylacetyl-CoA(4-) + Diphosphate  (cytosol)

13. Phenylalanine Transaminase, EC 2.6.1.1, 2.6.1.42, 2.6.1.5, 2.6.1.57, 2.6.1.58, 2.6.1.9
   2-Oxoglutarate + L-phenylalanine ⇌ L-glutamate + keto-phenylpyruvate  (cytosol)
   Genes: ERR1204053.contigs.RAST.CDS.2964 or (ERR1204053.contigs.RAST.CDS.3797 and ERR1204053.contigs.RAST.CDS.1926)
   Rhea 25155; KEGG R00694; MetaNetX MNXR102631

14. L-Phenylalanine Carboxy-Lyase, EC 4.1.1.28, 4.1.1.53
   proton + L-phenylalanine → Carbon dioxide + 2-phenylethanamine  (cytosol)
   Rhea 19720; KEGG R00699; MetaNetX MNXR102650

Genes: ERR1204053.contigs.RAST.CDS.3656, ERR1204053.contigs.RAST.CDS.2963, ERR1204053.contigs.RAST.CDS.3044, ERR1204053.contigs.RAST.CDS.4028, ERR1204053.contigs.RAST.CDS.2964, ERR1204053.contigs.RAST.CDS.1926, ERR1204053.contigs.RAST.CDS.3797, ERR1204053.contigs.RAST.CDS.2965, ERR1204053.contigs.RAST.CDS.3374, ERR1204053.contigs.RAST.CDS.2030, ERR1204053.contigs.RAST.CDS.1033

Subsystem: Phenylalanine metabolism